Carbohydrate-active enzymes of one genome, by CAZy family (locus or protein name [GenBank protein]).
Glycoside Hydrolases (GH) in 45 proteins; GlycosylTransferases (GT) in 48 proteins; Polysaccharide Lyases (PL) in 7 proteins; Carbohydrate Esterases (CE) in 13 proteins; Auxiliary Activitys (AA) in 1 proteins; Carbohydrate-Binding Modules (CBM) in 26 proteins

GH1 (2): HCU65_19890 (AscB) [QYG90553.1]; HCU65_01925 [QYG87360.1]
GH3 (1): HCU65_01030 [QYG87203.1]
GH4 (4): HCU65_03790 [QYG87673.1]; HCU65_04265 [QYG87759.1]; HCU65_13925 [QYG89481.1]; HCU65_19530 [QYG90493.1]
GH11 (1): HCU65_10915 (XynA) [QYG88938.1]
GH13 (3): HCU65_15805 [QYG89809.1]; HCU65_04065 (TreC) [QYG87723.1]; HCU65_01615 [QYG87304.1]
GH13+CBM26 (1): HCU65_11140 [QYG88976.1]
GH16 (1): HCU65_09685 (BglS) [QYG88740.1]
GH18 (3): HCU65_13905 [QYG90881.1]; HCU65_17335 [QYG90090.1]; HCU65_09770 [QYG88749.1]
GH18+CBM5 (1): HCU65_13910 [QYG89478.1]
GH23 (2): HCU65_06100 [QYG88080.1]; HCU65_10715 [QYG88903.1]
GH30 (1): HCU65_10120 [QYG88812.1]
GH32 (2): HCU65_17525 [QYG90121.1]; HCU65_19245 [QYG90441.1]
GH32+CBM66 (1): HCU65_02895 [QYG87522.1]
GH42 (1): HCU65_03765 [QYG87668.1]
GH43 (2): HCU65_19960 [QYG90565.1]; HCU65_14460 [QYG89583.1]
GH43+CBM6 (1): HCU65_10125 (XynD) [QYG88813.1]
GH43+CBM91 (1): HCU65_10890 [QYG88935.1]
GH46 (1): HCU65_09795 [QYG88753.1]
GH51 (2): HCU65_14290 [QYG89550.1]; HCU65_14395 [QYG89570.1]
GH68 (1): HCU65_17520 [QYG90919.1]
GH73 (3): HCU65_15705 [QYG89791.1]; HCU65_18120 [QYG90231.1]; HCU65_07650 [QYG88357.1]
GH105 (2): HCU65_15100 [QYG89701.1]; HCU65_03725 [QYG87660.1]
GH126 (1): HCU65_02400 [QYG87444.1]
GH146 (1): HCU65_18335 (fragment) [QYG90269.1]
GH171 (1): HCU65_01025 [QYG87202.1]
GHnc (1): HCU65_04280 [QYG87762.1]
GT1 (3): HCU65_10850 [QYG88929.1]; HCU65_03030 [QYG87540.1]; HCU65_06405 [QYG88131.1]
GT2 (18): HCU65_07050 [QYG88248.1]; HCU65_07540 [QYG88337.1]; HCU65_17430 [QYG90108.1]; HCU65_18145 [QYG90236.1]; HCU65_17415 [QYG90105.1]; HCU65_11090 [QYG88969.1]; HCU65_06760 [QYG88193.1]; HCU65_17100 [QYG90047.1]; HCU65_18015 [QYG90212.1]; HCU65_03890 [QYG87692.1]; HCU65_03860 [QYG87687.1]; HCU65_18095 [QYG90226.1]; HCU65_19210 [QYG90435.1]; HCU65_17405 [QYG90103.1]; HCU65_06920 [QYG88222.1]; HCU65_19175 [QYG90428.1]; HCU65_02415 [QYG87446.1]; HCU65_04455 [QYG87795.1]
GT4 (8): HCU65_18035 [QYG90216.1]; HCU65_11605 (BshA) [QYG89059.1]; HCU65_17435 [QYG90109.1]; HCU65_15460 [QYG89766.1]; HCU65_15475 [QYG89769.1]; HCU65_12930 [QYG89308.1]; HCU65_18010 [QYG90211.1]; HCU65_17425 [QYG90107.1]
GT5 (1): HCU65_15495 (GlgA) [QYG89773.1]
GT8 (1): HCU65_19455 [QYG90479.1]
GT26 (1): HCU65_18110 [QYG90229.1]
GT28 (3): HCU65_08495 (MurG) [QYG88518.1]; HCU65_07025 [QYG88243.1]; HCU65_11310 [QYG89006.1]
GT35 (1): HCU65_15490 [QYG89772.1]
GT51 (4): HCU65_11535 [QYG89046.1]; HCU65_05385 [QYG87948.1]; HCU65_15920 [QYG89831.1]; HCU65_19045 [QYG90403.1]
GT119 (4): HCU65_19290 [QYG90449.1]; HCU65_08490 (SpovE) [QYG88517.1]; HCU65_18515 (FtsW) [QYG90303.1]; HCU65_08300 [QYG88482.1]
GT122 (1): HCU65_17420 [QYG90106.1]
GTnc (3): HCU65_18565 (PseG) [QYG90312.1]; HCU65_03855 [QYG87686.1]; HCU65_03865 [QYG90760.1]
PL1 (2): HCU65_03960 [QYG87704.1]; HCU65_19850 [QYG90943.1]
PL3 (1): HCU65_17730 [QYG90157.1]
PL9 (1): HCU65_12065 [QYG89147.1]
PL11 (2): HCU65_03755 [QYG87666.1]; HCU65_03750 [QYG87665.1]
PL26 (1): HCU65_03770 [QYG87669.1]
CE4 (6): HCU65_00940 (PdaB) [QYG87192.1]; HCU65_04165 (PdaA) [QYG87742.1]; HCU65_06355 [QYG88123.1]; HCU65_09235 [QYG88661.1]; HCU65_05150 [QYG90774.1]; HCU65_13335 [QYG89386.1]
CE7 (1): HCU65_01790 [QYG87336.1]
CE9 (1): HCU65_17760 (NagA) [QYG90163.1]
CE12 (3): HCU65_03735 [QYG87662.1]; HCU65_19790 [QYG90541.1]; HCU65_03760 [QYG87667.1]
CE14 (1): HCU65_11610 (Bshb1) [QYG89060.1]
CEnc (1): HCU65_13415 [QYG89395.1]
AA10 (1): HCU65_11145 [QYG88977.1]
CBM48+GH13 (1): HCU65_15510 (GlgB) [QYG89776.1]
CBM50 (11): HCU65_09765 [QYG88748.1]; HCU65_14095 [QYG89513.1]; HCU65_10270 (fragment) [QYG88837.1]; HCU65_13955 (SafA) [QYG89485.1]; HCU65_11890 [QYG89114.1]; HCU65_07885 [QYG90812.1]; HCU65_06645 [QYG88171.1]; HCU65_06715 [QYG88184.1]; HCU65_09760 [QYG88747.1]; HCU65_07685 [QYG88363.1]; HCU65_06510 [QYG88148.1]
CBM50+CBM50 (2): HCU65_10755 [QYG88911.1]; HCU65_05015 [QYG87881.1]
CBM50+CBM50+CBM50+CBM50 (1): HCU65_10845 [QYG88928.1]
CBM50+CBM50+CBM50+CBM50+CBM50 (1): HCU65_04990 [QYG87877.1]
CBM50+CBM50+GH18 (2): HCU65_03025 [QYG87539.1]; HCU65_00110 [QYG87056.1]
CBM63 (1): HCU65_15390 [QYG90896.1]
CBM68+CBM48+GH13 (1): HCU65_15020 (PulA) [QYG89685.1]

Name of this entry: Bacillus atrophaeus PENSV20.